A KEGG organism pathway
Organism: Streptomyces nojiriensis (Prokaryotes > Bacteria > Actinomycetota > Streptomyces)
Derived from the reference map by orthology, which does not show that the pathway is active here.
Only part of this genome's gene assignments is listed here.

[Reaction sequence 1]
Step 1: Pyruvate + Thiamin diphosphate => 2-(alpha-Hydroxyethyl)thiamine diphosphate. Pyruvate + Thiamin diphosphate <=> 2-(alpha-Hydroxyethyl)thiamine diphosphate + CO2 (R00014, EC 1.2.4.1). Catalysed by pyruvate dehydrogenase E1 component: aceE_1 (JYK04_02866), aceE_2 (JYK04_03078).
Step 2: 2-(alpha-Hydroxyethyl)thiamine diphosphate + Enzyme N6-(lipoyl)lysine <=> [Dihydrolipoyllysine-residue acetyltransferase] S-acetyldihydrolipoyllysine + Thiamin diphosphate (R03270, EC 1.2.4.1). Catalysed by pyruvate dehydrogenase E1 component: aceE_1, aceE_2.
Step 3: [Dihydrolipoyllysine-residue acetyltransferase] S-acetyldihydrolipoyllysine <=> Acetyl-CoA + Enzyme N6-(dihydrolipoyl)lysine. Acetyl-CoA + Enzyme N6-(dihydrolipoyl)lysine <=> CoA + [Dihydrolipoyllysine-residue acetyltransferase] S-acetyldihydrolipoyllysine (R02569, EC 2.3.1.12). Catalysed by pyruvate dehydrogenase E2 component (dihydrolipoyllysine-residue acetyltransferase): dlaT (JYK04_02864).
  Alternative to steps 1-3: Pyruvate => Acetyl-CoA. Pyruvate + CoA + NAD+ <=> Acetyl-CoA + CO2 + NADH + H+ (R00209, EC 1.2.1.104). Catalysed by pyruvate dehydrogenase E1 component: aceE_1, aceE_2; dihydrolipoyl dehydrogenase: pdhD (JYK04_02863), lpd (JYK04_06472); pyruvate dehydrogenase E2 component (dihydrolipoyllysine-residue acetyltransferase): dlaT. Alternatively: 2 Reduced ferredoxin + Acetyl-CoA + CO2 + 2 H+ <=> 2 Oxidized ferredoxin + Pyruvate + CoA (R01196, EC 1.2.7.11). Catalysed by 2-oxoglutarate/2-oxoacid ferredoxin oxidoreductase subunit alpha: korA (JYK04_05036); 2-oxoglutarate/2-oxoacid ferredoxin oxidoreductase subunit beta: korB (JYK04_05035).
Step 4: Enzyme N6-(dihydrolipoyl)lysine <=> Enzyme N6-(lipoyl)lysine. Enzyme N6-(dihydrolipoyl)lysine + NAD+ <=> Enzyme N6-(lipoyl)lysine + NADH + H+ (R07618, EC 1.8.1.4). Catalysed by dihydrolipoyl dehydrogenase: pdhD, lpd.

[Reaction sequence 2]
Step 1: Acetyl-CoA <=> Acetyl phosphate. Acetyl-CoA + Orthophosphate <=> CoA + Acetyl phosphate (R00230, EC 2.3.1.8). Catalysed by phosphate acetyltransferase: pta (JYK04_05807).
Step 2: Acetyl phosphate <=> Acetate. ATP + Acetate <=> ADP + Acetyl phosphate (R00315, EC 2.7.2.1). Catalysed by acetate kinase: ackA (JYK04_05806).

[Reaction sequence 3]
Step 1: Phosphoenolpyruvate + CO2 => Oxaloacetate. Orthophosphate + Oxaloacetate <=> H2O + Phosphoenolpyruvate + CO2 (R00345, EC 4.1.1.31). Catalysed by phosphoenolpyruvate carboxylase: ppc (JYK04_03698).
Step 2: Oxaloacetate <=> (S)-Malate. (S)-Malate + NAD+ <=> Oxaloacetate + NADH + H+ (R00342, EC 1.1.1.37). Catalysed by malate dehydrogenase: mdh (JYK04_05215).

[Further reactions]
  Pyruvate <=> Phosphoenolpyruvate. ATP + Pyruvate + Orthophosphate <=> AMP + Phosphoenolpyruvate + Diphosphate (R00206, EC 2.7.9.1). Catalysed by pyruvate, orthophosphate dikinase: ppdK (JYK04_03155).
  Phosphoenolpyruvate => Pyruvate. ATP + Pyruvate <=> ADP + Phosphoenolpyruvate (R00200, EC 2.7.1.40). Catalysed by pyruvate kinase: pyk_1 (JYK04_02649), pyk_2 (JYK04_05805).
  Acetyl phosphate => Acetate. Acetyl phosphate + H2O <=> Acetate + Orthophosphate (R00317, EC 3.6.1.7). Catalysed by acylphosphatase: acyP (JYK04_05981).
  Acetate <=> Acetyl-CoA. ATP + Acetate + CoA <=> ADP + Acetyl-CoA + Orthophosphate (R00229, EC 6.2.1.13). Catalysed by acetate---CoA ligase (ADP-forming): pat_2 (JYK04_03897).
  Acetate <=> Acetyl adenylate. ATP + Acetate <=> Diphosphate + Acetyl adenylate (R00316, EC 6.2.1.1). Catalysed by acetyl-CoA synthetase: acsA_2 (JYK04_04742), acsA_3 (JYK04_06636).
  Acetyl adenylate <=> Acetyl-CoA. Acetyl adenylate + CoA <=> AMP + Acetyl-CoA (R00236, EC 6.2.1.1). Catalysed by acetyl-CoA synthetase: acsA_2, acsA_3.
  Acetyl-CoA => Acetoacetyl-CoA. 2 Acetyl-CoA <=> CoA + Acetoacetyl-CoA (R00238, EC 2.3.1.16, 2.3.1.9). Catalysed by acetyl-CoA C-acetyltransferase: JYK04_01252, fadA5_1 (JYK04_02675), fadA5_2 (JYK04_03038), thlA (JYK04_03652), JYK04_05777, fadA (JYK04_06852).
  Acetyl-CoA => (S)-Malate. (S)-Malate + CoA <=> Acetyl-CoA + H2O + Glyoxylate (R00472, EC 2.3.3.9). Catalysed by malate synthase: aceB_1 (JYK04_06655), aceB_2 (JYK04_07660).
  (S)-Malate <=> Pyruvate. (S)-Malate + NAD+ <=> Pyruvate + CO2 + NADH + H+ (R00214, EC 1.1.1.38). Catalysed by malate dehydrogenase (oxaloacetate-decarboxylating): JYK04_03546, JYK04_05633.
  Pyruvate => Acetate. Pyruvate + Ubiquinone + H2O <=> Acetate + Ubiquinol + CO2 (R03145, EC 1.2.5.1). Catalysed by pyruvate dehydrogenase (quinone): poxB_1 (JYK04_00684).
  Acetyl-CoA => Malonyl-CoA. ATP + Acetyl-CoA + HCO3- <=> ADP + Orthophosphate + Malonyl-CoA (R00742, EC 6.4.1.2). Catalysed by acetyl-CoA/propionyl-CoA/long-chain acyl-CoA carboxylase, biotin carboxylase, biotin carboxyl carrier protein: accC (JYK04_05302).
  Acetyl-CoA => alpha-Isopropylmalate. alpha-Isopropylmalate + CoA <=> Acetyl-CoA + 3-Methyl-2-oxobutanoic acid + H2O (R01213, EC 2.3.3.13). Catalysed by 2-isopropylmalate synthase: leuA (JYK04_03174), cimA (JYK04_05933).
  (R)-Lactate <=> Pyruvate. (R)-Lactate + NAD+ <=> Pyruvate + NADH + H+ (R00704, EC 1.1.1.28). Catalysed by D-lactate dehydrogenase: ldhA (JYK04_02803).
  Phosphoenolpyruvate => Pyruvate. Nucleoside triphosphate + Pyruvate <=> NDP + Phosphoenolpyruvate (R02320, EC 2.7.1.40). Catalysed by pyruvate kinase: pyk_1, pyk_2.
  Oxaloacetate <=> Phosphoenolpyruvate. GTP + Oxaloacetate <=> GDP + Phosphoenolpyruvate + CO2 (R00431, EC 4.1.1.32). Catalysed by phosphoenolpyruvate carboxykinase (GTP): pckG (JYK04_05343).
  Oxaloacetate <=> Phosphoenolpyruvate. ITP + Oxaloacetate <=> IDP + Phosphoenolpyruvate + CO2 (R00726, EC 4.1.1.32). Catalysed by phosphoenolpyruvate carboxykinase (GTP): pckG.
  (S)-Malate <=> Fumarate. (S)-Malate <=> Fumarate + H2O (R01082, EC 4.2.1.2). Catalysed by fumarate hydratase, class I: fumB (JYK04_05418); fumarate hydratase, class II: fumC (JYK04_05411).
  Ethanol <=> Acetaldehyde. Ethanol + NADP+ <=> Acetaldehyde + NADPH + H+ (R00746, EC 1.1.1.2). Catalysed by alcohol dehydrogenase (NADP+): adhc1 (JYK04_05319).
  Acetaldehyde <=> Acetate. Acetaldehyde + NAD+ + H2O <=> Acetate + NADH + H+ (R00710, EC 1.2.1.3). Catalysed by aldehyde dehydrogenase (NAD+): ald_1 (JYK04_01550), ald_2 (JYK04_02367), geoB (JYK04_03030), yfmT (JYK04_04802), aldA (JYK04_05284).
  Acetaldehyde <=> Acetate. Acetaldehyde + NADP+ + H2O <=> Acetate + NADPH + H+ (R00711, EC 1.2.1.-). Catalysed by aldehyde dehydrogenase: thcA (JYK04_01592).
  Ethanol <=> Acetaldehyde. Ethanol + NAD+ <=> Acetaldehyde + NADH + H+ (R00754, EC 1.1.1.1). Catalysed by S-(hydroxymethyl)glutathione dehydrogenase / alcohol dehydrogenase: JYK04_02366, adhB (JYK04_02992); alcohol dehydrogenase, propanol-preferring: adhT (JYK04_01130).
  (R)-S-Lactoylglutathione => (R)-Lactate. (R)-S-Lactoylglutathione + H2O <=> Glutathione + (R)-Lactate (R01736, EC 3.1.2.6). Catalysed by hydroxyacylglutathione hydrolase: JYK04_02168.

Name of this pathway: Pyruvate metabolism - Streptomyces nojiriensis
KEGG pathway snf00620
Class: Metabolism > Carbohydrate metabolism

[Modules complete in this genome]
  Phosphate acetyltransferase-acetate kinase pathway, acetyl-CoA => acetate (M00579)
  CAM (Crassulacean acid metabolism), dark (M00168)
  Pyruvate oxidation, pyruvate => acetyl-CoA (M00307)
